Inositol phosphate metabolism - Eublepharis macularius (Leopard gecko)
KEGG pathway emc00562
Organism: Eublepharis macularius (Leopard gecko) (Eukaryotes > Animals > Reptiles > Squamata)
Genes are placed on KEGG's reference pathway by orthology. The organism may not use every step.
Class: Metabolism > Carbohydrate metabolism

[Inositol phosphate metabolism, PI=> PIP2 => Ins(1,4,5)P3 => Ins(1,3,4,5)P4 (module M00130, complete in this genome)]
(1) 1-Phosphatidyl-D-myo-inositol => 1-Phosphatidyl-1D-myo-inositol 4-phosphate. ATP + 1-Phosphatidyl-D-myo-inositol <=> ADP + 1-Phosphatidyl-1D-myo-inositol 4-phosphate (R03361, EC 2.7.1.67). Catalysed by phosphatidylinositol 4-kinase A: PI4KA (129340877); phosphatidylinositol 4-kinase type 2: PI4K2A (129331741), PI4K2B (129343113); phosphatidylinositol 4-kinase B: PI4KB (129342725).
(2) 1-Phosphatidyl-1D-myo-inositol 4-phosphate => 1-Phosphatidyl-D-myo-inositol 4,5-bisphosphate. ATP + 1-Phosphatidyl-1D-myo-inositol 4-phosphate <=> ADP + 1-Phosphatidyl-D-myo-inositol 4,5-bisphosphate (R03469, EC 2.7.1.68). Catalysed by 1-phosphatidylinositol-4-phosphate 5-kinase: PIP5K1C (129330203), PIP5K1B (129334489), PIP5K1A (129342655); phosphatidylinositol-4-phosphate 5-kinase-like protein 1: PIP5KL1 (129341913).
(3) 1-Phosphatidyl-D-myo-inositol 4,5-bisphosphate => D-myo-Inositol 1,4,5-trisphosphate. 1-Phosphatidyl-D-myo-inositol 4,5-bisphosphate + H2O <=> D-myo-Inositol 1,4,5-trisphosphate + 1,2-Diacyl-sn-glycerol (R03435, EC 3.1.4.11). Catalysed by phosphatidylinositol phospholipase C, gamma-1: PLCG1 (129330101), 129333103; phosphatidylinositol phospholipase C, delta: PLCD4 (129324425), PLCD1 (129337283), PLCD3 (129339010); phosphatidylinositol phospholipase C, beta: PLCB2 (129324816), PLCB1 (129326725), PLCB4 (129327269), PLCB3 (129338761); phosphatidylinositol phospholipase C, gamma-2: PLCG2 (129343968); phosphatidylinositol phospholipase C, epsilon: PLCE1 (129331974); phosphatidylinositol phospholipase C, zeta: PLCZ1 (129335800), 129336122; phosphatidylinositol phospholipase C, eta: PLCH1 (129331839), PLCH2 (129344631).
(4) D-myo-Inositol 1,4,5-trisphosphate => 1D-myo-Inositol 1,3,4,5-tetrakisphosphate. ATP + D-myo-Inositol 1,4,5-trisphosphate <=> ADP + 1D-myo-Inositol 1,3,4,5-tetrakisphosphate (R03433, EC 2.7.1.127). Catalysed by 1D-myo-inositol-triphosphate 3-kinase: ITPKA (129324330), ITPKB (129332288), ITPKC (129343481).

[Inositol phosphate metabolism, Ins(1,3,4,5)P4 => Ins(1,3,4)P3 => myo-inositol (module M00131, complete in this genome)]
(1) 1D-myo-Inositol 1,3,4,5-tetrakisphosphate => 1D-myo-Inositol 1,3,4-trisphosphate. 1D-myo-Inositol 1,3,4,5-tetrakisphosphate + H2O <=> 1D-myo-Inositol 1,3,4-trisphosphate + Orthophosphate (R03430, EC 3.1.3.56). Catalysed by inositol polyphosphate 5-phosphatase INPP5A: INPP5A (129332305); inositol polyphosphate 5-phosphatase INPP5J/K: INPP5J (129341370), INPP5K (129345073).
(2) 1D-myo-Inositol 1,3,4-trisphosphate => D-myo-Inositol 3,4-bisphosphate. 1D-myo-Inositol 1,3,4-trisphosphate + H2O <=> D-myo-Inositol 3,4-bisphosphate + Orthophosphate (R03427, EC 3.1.3.57). Catalysed by inositol polyphosphate 1-phosphatase: INPP1 (129329218).
(3) D-myo-Inositol 3,4-bisphosphate => 1D-myo-Inositol 3-phosphate. D-myo-Inositol 3,4-bisphosphate + H2O <=> 1D-myo-Inositol 3-phosphate + Orthophosphate (R04372, EC 3.1.3.66). Catalysed by inositol polyphosphate-4-phosphatase: INPP4A (129325602), INPP4B (129336843).
(4) 1D-myo-Inositol 3-phosphate => myo-Inositol. 1D-myo-Inositol 3-phosphate + H2O <=> myo-Inositol + Orthophosphate (R01187, EC 3.1.3.25). Catalysed by myo-inositol-1(or 4)-monophosphatase: IMPA1 (129333306), IMPA2 (129333405).

[Inositol phosphate metabolism, Ins(1,3,4)P3 => phytate (module M00132, complete in this genome)]
(1) 1D-myo-Inositol 1,3,4-trisphosphate => 1D-myo-Inositol 1,3,4,6-tetrakisphosphate. ATP + 1D-myo-Inositol 1,3,4-trisphosphate <=> ADP + 1D-myo-Inositol 1,3,4,6-tetrakisphosphate (R03429, EC 2.7.1.159). Catalysed by inositol-1,3,4-trisphosphate 5/6-kinase / inositol-tetrakisphosphate 1-kinase: ITPK1 (129325307).
(2) 1D-myo-Inositol 1,3,4,6-tetrakisphosphate => 1D-myo-Inositol 1,3,4,5,6-pentakisphosphate. ATP + 1D-myo-Inositol 1,3,4,6-tetrakisphosphate <=> ADP + 1D-myo-Inositol 1,3,4,5,6-pentakisphosphate (R03478, EC 2.7.1.140). Catalysed by inositol-polyphosphate multikinase: IPMK (129332226).
(3) 1D-myo-Inositol 1,3,4,5,6-pentakisphosphate => Phytic acid. Phytic acid + ADP <=> 1D-myo-Inositol 1,3,4,5,6-pentakisphosphate + ATP (R05202, EC 2.7.1.158). Catalysed by inositol-pentakisphosphate 2-kinase: IPPK (129327463).

[Further reactions]
* 1-Phosphatidyl-D-myo-inositol => Inositol 1-phosphate. 1-Phosphatidyl-D-myo-inositol + H2O <=> Inositol 1-phosphate + 1,2-Diacyl-sn-glycerol (R03332, EC 3.1.4.11, 4.6.1.13). Catalysed by phosphatidylinositol phospholipase C, gamma-1: PLCG1, 129333103; 1-phosphatidylinositol phosphodiesterase: 129346557; phosphatidylinositol phospholipase C, delta: PLCD4, PLCD1, PLCD3; phosphatidylinositol phospholipase C, beta: PLCB2, PLCB1, PLCB4, PLCB3; phosphatidylinositol phospholipase C, gamma-2: PLCG2; phosphatidylinositol phospholipase C, epsilon: PLCE1; phosphatidylinositol phospholipase C, zeta: PLCZ1, 129336122; phosphatidylinositol phospholipase C, eta: PLCH1, PLCH2.
* Inositol 1-phosphate => myo-Inositol. Inositol 1-phosphate + H2O <=> myo-Inositol + Orthophosphate (R01185, EC 3.1.3.25). Catalysed by myo-inositol-1(or 4)-monophosphatase: IMPA1, IMPA2.
* 3-Oxopropanoate => Acetyl-CoA. 3-Oxopropanoate + CoA + NAD+ <=> Acetyl-CoA + CO2 + NADH + H+ (R00705, EC 1.2.1.18, 1.2.1.27). Catalysed by malonate-semialdehyde dehydrogenase (acetylating) / methylmalonate-semialdehyde dehydrogenase: ALDH6A1 (129324131).
* 3-Oxopropanoate => Acetyl-CoA. 3-Oxopropanoate + CoA + NADP+ <=> Acetyl-CoA + CO2 + NADPH + H+ (R00706, EC 1.2.1.18). Catalysed by malonate-semialdehyde dehydrogenase (acetylating) / methylmalonate-semialdehyde dehydrogenase: ALDH6A1.
* Glycerone phosphate => D-Glyceraldehyde 3-phosphate. D-Glyceraldehyde 3-phosphate <=> Glycerone phosphate (R01015, EC 5.3.1.1). Catalysed by triosephosphate isomerase (TIM): TPI1 (129345708).
* myo-Inositol => D-Glucuronate. myo-Inositol + Oxygen <=> D-Glucuronate + H2O (R01184, EC 1.13.99.1). Catalysed by inositol oxygenase: MIOX (129335386).
* myo-Inositol => 1-Phosphatidyl-D-myo-inositol. CDP-diacylglycerol + myo-Inositol <=> CMP + 1-Phosphatidyl-D-myo-inositol (R01802, EC 2.7.8.11). Catalysed by CDP-diacylglycerol--inositol 3-phosphatidyltransferase: CDIPT (129340292).
* 1-Phosphatidyl-D-myo-inositol => 1-Phosphatidyl-1D-myo-inositol 3-phosphate. ATP + 1-Phosphatidyl-D-myo-inositol <=> ADP + 1-Phosphatidyl-1D-myo-inositol 3-phosphate (R03362, EC 2.7.1.137, 2.7.1.154). Catalysed by phosphatidylinositol 3-kinase: PIK3C3 (129335074); phosphatidylinositol-4-phosphate 3-kinase: PIK3C2A (129323828), PIK3C2B (129329717).
* 1-Phosphatidyl-1D-myo-inositol 3-phosphate => 1-Phosphatidyl-D-myo-inositol. 1-Phosphatidyl-1D-myo-inositol 3-phosphate + H2O <=> 1-Phosphatidyl-D-myo-inositol + Orthophosphate (R03363, EC 3.1.3.64, 3.1.3.67). Catalysed by myotubularin: MTM1 (129341505); phosphatidylinositol-3,4,5-trisphosphate 3-phosphatase and dual-specificity protein phosphatase PTEN: PTEN (129332111).
* Phosphatidylinositol-3,4,5-trisphosphate => 1-Phosphatidyl-D-myo-inositol 4,5-bisphosphate. Phosphatidylinositol-3,4,5-trisphosphate + H2O <=> 1-Phosphatidyl-D-myo-inositol 4,5-bisphosphate + Orthophosphate (R04513, EC 3.1.3.67). Catalysed by phosphatidylinositol-3,4,5-trisphosphate 3-phosphatase and dual-specificity protein phosphatase PTEN: PTEN.
* 1-Phosphatidyl-D-myo-inositol 4,5-bisphosphate => 1-Phosphatidyl-1D-myo-inositol 4-phosphate. 1-Phosphatidyl-D-myo-inositol 4,5-bisphosphate + H2O <=> 1-Phosphatidyl-1D-myo-inositol 4-phosphate + Orthophosphate (R04404, EC 3.1.3.36). Catalysed by inositol polyphosphate 5-phosphatase INPP5B/F: OCRL (129341071), INPP5B (129343207); inositol polyphosphate 5-phosphatase INPP5E: INPP5E (129342058); synaptojanin: SYNJ1 (129326564), SYNJ2 (129336806).
* 1-Phosphatidyl-1D-myo-inositol 4-phosphate => 1-Phosphatidyl-1D-myo-inositol 3,4-bisphosphate. ATP + 1-Phosphatidyl-1D-myo-inositol 4-phosphate <=> ADP + 1-Phosphatidyl-1D-myo-inositol 3,4-bisphosphate (R05795, EC 2.7.1.154). Catalysed by phosphatidylinositol-4-phosphate 3-kinase: PIK3C2A, PIK3C2B.
* 1-Phosphatidyl-1D-myo-inositol 3,4-bisphosphate => 1-Phosphatidyl-1D-myo-inositol 3-phosphate. 1-Phosphatidyl-1D-myo-inositol 3,4-bisphosphate + H2O <=> 1-Phosphatidyl-1D-myo-inositol 3-phosphate + Orthophosphate (R07299, EC 3.1.3.66). Catalysed by inositol polyphosphate-4-phosphatase: INPP4A, INPP4B.
* 1-Phosphatidyl-1D-myo-inositol 3-phosphate => 1-Phosphatidyl-1D-myo-inositol 3,5-bisphosphate. ATP + 1-Phosphatidyl-1D-myo-inositol 3-phosphate <=> ADP + 1-Phosphatidyl-1D-myo-inositol 3,5-bisphosphate (R05802, EC 2.7.1.150). Catalysed by 1-phosphatidylinositol-3-phosphate 5-kinase: PIKFYVE (129324166).
* 1-Phosphatidyl-1D-myo-inositol 3,5-bisphosphate => 1-Phosphatidyl-1D-myo-inositol 5-phosphate. 1-Phosphatidyl-1D-myo-inositol 3,5-bisphosphate + H2O <=> 1-Phosphatidyl-1D-myo-inositol 5-phosphate + Orthophosphate (R10928, EC 3.1.3.95). Catalysed by myotubularin: MTM1; myotubularin-related protein 1/2: MTMR2 (129326648), MTMR1 (129341683); myotubularin-related protein 3/4: MTMR3 (129341027), MTMR4 (129345098); myotubularin-related protein 6/7/8: MTMR6 (129326079), MTMR7 (129337000), MTMR8 (129341456); myotubularin-related protein 14: MTMR14 (129328542).
* 1-Phosphatidyl-1D-myo-inositol 5-phosphate => 1-Phosphatidyl-D-myo-inositol 4,5-bisphosphate. ATP + 1-Phosphatidyl-1D-myo-inositol 5-phosphate <=> ADP + 1-Phosphatidyl-D-myo-inositol 4,5-bisphosphate (R05803, EC 2.7.1.149). Catalysed by 1-phosphatidylinositol-5-phosphate 4-kinase: PIP4K2A (129338011), PIP4K2B (129340486), PIP4K2C (129346311).
* 1-Phosphatidyl-D-myo-inositol 4,5-bisphosphate => Phosphatidylinositol-3,4,5-trisphosphate. ATP + 1-Phosphatidyl-D-myo-inositol 4,5-bisphosphate <=> ADP + Phosphatidylinositol-3,4,5-trisphosphate (R04545, EC 2.7.1.153). Catalysed by phosphatidylinositol-4,5-bisphosphate 3-kinase catalytic subunit alpha/beta/delta: PIK3CA (129331860), PIK3CB (129332202), 129340355, PIK3CD (129345006); phosphatidylinositol-4,5-bisphosphate 3-kinase catalytic subunit gamma: PIK3CG (129335406).
* Phosphatidylinositol-3,4,5-trisphosphate => 1-Phosphatidyl-1D-myo-inositol 3,4-bisphosphate. Phosphatidylinositol-3,4,5-trisphosphate + H2O <=> 1-Phosphatidyl-1D-myo-inositol 3,4-bisphosphate + Orthophosphate (R09827, EC 3.1.3.36, 3.1.3.86). Catalysed by inositol polyphosphate 5-phosphatase INPP5B/F: OCRL, INPP5B; phosphatidylinositol-3,4,5-trisphosphate 5-phosphatase 1: INPP5D (129332546); phosphatidylinositol-3,4,5-trisphosphate 5-phosphatase 2: INPPL1 (129325733); inositol polyphosphate 5-phosphatase INPP5E: INPP5E; synaptojanin: SYNJ1, SYNJ2.
* 1-Phosphatidyl-1D-myo-inositol 3,5-bisphosphate => 1-Phosphatidyl-1D-myo-inositol 3-phosphate. 1-Phosphatidyl-1D-myo-inositol 3,5-bisphosphate + H2O <=> 1-Phosphatidyl-1D-myo-inositol 3-phosphate + Orthophosphate (R12124, EC 3.1.3.-). Catalysed by phosphatidylinositol 3,5-bisphosphate 5-phosphatase: FIG4 (129341067).
* 1-Phosphatidyl-1D-myo-inositol 4-phosphate => 1-Phosphatidyl-D-myo-inositol. 1-Phosphatidyl-1D-myo-inositol 4-phosphate + H2O <=> 1-Phosphatidyl-D-myo-inositol + Orthophosphate (R11680, EC 3.1.3.-). Catalysed by phosphatidylinositol 4-phosphatase: SACM1L (129337794); phosphatidylinositol 4-phosphatase: INPP5F (129332832).
* D-myo-Inositol 1,4,5-trisphosphate => 1D-myo-Inositol 1,4-bisphosphate. D-myo-Inositol 1,4,5-trisphosphate + H2O <=> 1D-myo-Inositol 1,4-bisphosphate + Orthophosphate (R03394, EC 3.1.3.56). Catalysed by inositol polyphosphate 5-phosphatase INPP5A: INPP5A; inositol polyphosphate 5-phosphatase INPP5J/K: INPP5J, INPP5K.
* 1D-myo-Inositol 1,4-bisphosphate => myo-Inositol 4-phosphate. 1D-myo-Inositol 1,4-bisphosphate + H2O <=> myo-Inositol 4-phosphate + Orthophosphate (R03393, EC 3.1.3.57). Catalysed by inositol polyphosphate 1-phosphatase: INPP1.
* myo-Inositol 4-phosphate => myo-Inositol. myo-Inositol 4-phosphate + H2O <=> myo-Inositol + Orthophosphate (R01186, EC 3.1.3.25). Catalysed by myo-inositol-1(or 4)-monophosphatase: IMPA1, IMPA2.
* D-myo-Inositol 1,4,5-trisphosphate => 1D-myo-Inositol 1,4,5,6-tetrakisphosphate. ATP + D-myo-Inositol 1,4,5-trisphosphate <=> ADP + 1D-myo-Inositol 1,4,5,6-tetrakisphosphate (R05800, EC 2.7.1.151). Catalysed by inositol-polyphosphate multikinase: IPMK.
* 1D-myo-Inositol 1,4,5,6-tetrakisphosphate => 1D-myo-Inositol 1,3,4,5,6-pentakisphosphate. ATP + 1D-myo-Inositol 1,4,5,6-tetrakisphosphate <=> ADP + 1D-myo-Inositol 1,3,4,5,6-pentakisphosphate (R05801, EC 2.7.1.151). Catalysed by inositol-polyphosphate multikinase: IPMK.
* 1D-myo-Inositol 1,3,4,5-tetrakisphosphate => D-myo-Inositol 1,4,5-trisphosphate. 1D-myo-Inositol 1,3,4,5-tetrakisphosphate + H2O <=> D-myo-Inositol 1,4,5-trisphosphate + Orthophosphate (R03434, EC 3.1.3.62). Catalysed by multiple inositol-polyphosphate phosphatase / 2,3-bisphosphoglycerate 3-phosphatase: MINPP1 (129331912).
* 1D-myo-Inositol 1,3,4-trisphosphate => 1D-myo-Inositol 1,3,4,5-tetrakisphosphate. ATP + 1D-myo-Inositol 1,3,4-trisphosphate <=> ADP + 1D-myo-Inositol 1,3,4,5-tetrakisphosphate (R03428, EC 2.7.1.159). Catalysed by inositol-1,3,4-trisphosphate 5/6-kinase / inositol-tetrakisphosphate 1-kinase: ITPK1.
* Phytic acid => 1-Diphosinositol pentakisphosphate. ATP + Phytic acid <=> ADP + 1-Diphosinositol pentakisphosphate (R05799, EC 2.7.4.24). Catalysed by inositol-hexakisphosphate/diphosphoinositol-pentakisphosphate 1-kinase: PPIP5K2 (129334291), PPIP5K1 (129345317).
* 1-Diphosinositol pentakisphosphate => 1D-myo-Inositol 1,5-bis(diphosphate) 2,3,4,6-tetrakisphosphate. ATP + 1-Diphosinositol pentakisphosphate <=> ADP + 1D-myo-Inositol 1,5-bis(diphosphate) 2,3,4,6-tetrakisphosphate (R10548, EC 2.7.4.21). Catalysed by inositol-hexakisphosphate 5-kinase: IP6K2 (129328063), IP6K1 (129328068), IP6K3 (129329604).
* Phytic acid => 5-PP-InsP5. ATP + Phytic acid <=> ADP + 5-PP-InsP5 (R09087, EC 2.7.4.21). Catalysed by inositol-hexakisphosphate 5-kinase: IP6K2, IP6K1, IP6K3.
* 5-PP-InsP5 => 1D-myo-Inositol 1,5-bis(diphosphate) 2,3,4,6-tetrakisphosphate. ATP + 5-PP-InsP5 <=> ADP + 1D-myo-Inositol 1,5-bis(diphosphate) 2,3,4,6-tetrakisphosphate (R08964, EC 2.7.4.24). Catalysed by inositol-hexakisphosphate/diphosphoinositol-pentakisphosphate 1-kinase: PPIP5K2, PPIP5K1.
* D-myo-Inositol 1,3-bisphosphate => Inositol 1-phosphate. D-myo-Inositol 1,3-bisphosphate + H2O <=> Inositol 1-phosphate + Orthophosphate (R03330, EC 3.1.3.64). Catalysed by myotubularin: MTM1.
* 1D-myo-Inositol 3,4,5,6-tetrakisphosphate <=> 1D-myo-Inositol 1,3,4,5,6-pentakisphosphate. ATP + 1D-myo-Inositol 3,4,5,6-tetrakisphosphate <=> ADP + 1D-myo-Inositol 1,3,4,5,6-pentakisphosphate (R03479, EC 2.7.1.134). Catalysed by inositol-1,3,4-trisphosphate 5/6-kinase / inositol-tetrakisphosphate 1-kinase: ITPK1.
* D-Glucose 6-phosphate <=> 1D-myo-Inositol 3-phosphate (R07324, EC 5.5.1.4). Catalysed by myo-inositol-1-phosphate synthase: ISYNA1 (129330500).

[Modules complete in this genome]
* Inositol phosphate metabolism, PI=> PIP2 => Ins(1,4,5)P3 => Ins(1,3,4,5)P4 (M00130)
* Inositol phosphate metabolism, Ins(1,3,4,5)P4 => Ins(1,3,4)P3 => myo-inositol (M00131)
* Inositol phosphate metabolism, Ins(1,3,4)P3 => phytate (M00132)
